Photosynthesis > photophosphorylation > photosystem II > photosynthetic acclimation > thylakoid grana stacking > regulatory factor (RIQ)
Lactuca sativa, MapMan bin assignment (PLAZA 5.0)

Identifier: 1.1.1.5.4.1
Parent bin: Photosynthesis > photophosphorylation > photosystem II > photosynthetic acclimation > thylakoid grana stacking

Genes assigned to this bin (2):
- Lsat_1_v5_gn_4_107320
- Lsat_1_v5_gn_5_22381
